A KEGG organism pathway
Organism: Rhinolophus ferrumequinum (greater horseshoe bat) (Eukaryotes > Animals > Mammals > Chiroptera)
Projected from a reference pathway through KEGG orthologs, so not all of it need apply to this organism.

[Genes]
* PIKFYVE (117025879): LOW QUALITY PROTEIN: 1-phosphatidylinositol 3-phosphate 5-kinase [K00921; EC 2.7.1.150]
* LIPA (117036001): lysosomal acid lipase/cholesteryl ester hydrolase [K01052; EC 3.1.1.13]
* PPT2 (117017009): lysosomal thioesterase PPT2 isoform X1 [K01074; EC 3.1.2.22]
* PPT1 (117026674): palmitoyl-protein thioesterase 1 [K01074; EC 3.1.2.22]
* NAGPA (117019813): N-acetylglucosamine-1-phosphodiester alpha-N-acetylglucosaminidase [K01125; EC 3.1.4.45]
* GALNS (117034469): N-acetylgalactosamine-6-sulfatase isoform X1 [K01132; EC 3.1.6.4]
* ARSA (117029337): arylsulfatase A isoform X1 [K01134; EC 3.1.6.8]
* ARSB (117025064): arylsulfatase B [K01135; EC 3.1.6.12]
* IDS (117023447): iduronate 2-sulfatase [K01136; EC 3.1.6.13]
* GNS (117028463): N-acetylglucosamine-6-sulfatase [K01137; EC 3.1.6.14]
* DNASE2B (117027825): deoxyribonuclease-2-beta isoform X1 [K01158; EC 3.1.22.1]
* DNASE2 (117037824): LOW QUALITY PROTEIN: deoxyribonuclease-2-alpha [K01158; EC 3.1.22.1]
* NEU1 (117020812): sialidase-1 isoform X1 [K01186; EC 3.2.1.18]
* GLA (117028441): alpha-galactosidase A isoform X1 [K01189; EC 3.2.1.22]
* MANBA (117022463): beta-mannosidase [K01192; EC 3.2.1.25]
* GUSB (117025034): beta-glucuronidase isoform X1 [K01195; EC 3.2.1.31]
* HYAL4 (117017998): hyaluronidase-4 [K01197; EC 3.2.1.35]
* SPAM1 (117018077): hyaluronidase PH-20 [K01197; EC 3.2.1.35]
* HYAL1 (117036739): hyaluronidase-1 isoform X1 [K01197; EC 3.2.1.35]
* HYAL3 (117036741): hyaluronidase-3 isoform X1 [K01197; EC 3.2.1.35]
* HYAL2 (117037138): hyaluronidase-2 [K01197; EC 3.2.1.35]
* GBA1 (117015103): lysosomal acid glucosylceramidase isoform X1 [K01201; EC 3.2.1.45]
* GALC (117024189): galactocerebrosidase isoform X1 [K01202; EC 3.2.1.46]
* NAGA (117028886): alpha-N-acetylgalactosaminidase [K01204; EC 3.2.1.49]
* NAGLU (117013070): alpha-N-acetylglucosaminidase [K01205; EC 3.2.1.50]
* FUCA2 (117017093): plasma alpha-L-fucosidase [K01206; EC 3.2.1.51]
* FUCA1 (117027647): tissue alpha-L-fucosidase [K01206; EC 3.2.1.51]
* IDUA (117022205): LOW QUALITY PROTEIN: alpha-L-iduronidase [K01217; EC 3.2.1.76]
* CTSC (117030085): dipeptidyl peptidase 1 isoform X1 [K01275; EC 3.4.14.1]
* TPP1 (117030579): tripeptidyl-peptidase 1 [K01279; EC 3.4.14.9]
* 117024207: cathepsin G-like [K01319; EC 3.4.21.20]
* CTSB (117037969): cathepsin B isoform X1 [K01363; EC 3.4.22.1]
* 117031635: cathepsin L1-like isoform X1 [K01365; EC 3.4.22.15]
* CTSL (117031971): cathepsin L1 [K01365; EC 3.4.22.15]
* 117032436: cathepsin L1 [K01365; EC 3.4.22.15]
* CTSH (117018786): pro-cathepsin H [K01366; EC 3.4.22.16]
* CTSS (117015222): cathepsin S [K01368; EC 3.4.22.27]
* LGMN (117023608): legumain [K01369; EC 3.4.22.34]
* CTSK (117014590): cathepsin K [K01371; EC 3.4.22.38]
* CTSF (117031296): cathepsin F [K01373; EC 3.4.22.41]
* CTSO (117038547): cathepsin O isoform X1 [K01374; EC 3.4.22.42]
* CTSD (117030592): cathepsin D [K01379; EC 3.4.23.5]
* CTSE (117014338): cathepsin E isoform X1 [K01382; EC 3.4.23.34]
* AGA (117021813): N(4)-(beta-N-acetylglucosaminyl)-L-asparaginase [K01444; EC 3.5.1.26]
* SGSH (117013313): N-sulphoglucosamine sulphohydrolase [K01565; EC 3.10.1.1]
* ATP6V1H (117033947): V-type proton ATPase subunit H isoform X1 [K02144]
* ATP6V1A (117036068): V-type proton ATPase catalytic subunit A [K02145; EC 7.1.2.2]
* ATP6V0D2 (117033554): V-type H+-transporting ATPase subunit d [K02146]
* ATP6V0D1 (117035287): V-type H+-transporting ATPase subunit d [K02146]
* ATP6V1B1 (117033051): V-type proton ATPase subunit B, kidney isoform [K02147]
* ATP6V1B2 (117038023): LOW QUALITY PROTEIN: V-type proton ATPase subunit B, brain isoform [K02147]
* ATP6V1C2 (117032899): V-type proton ATPase subunit C 2 isoform X1 [K02148]
* ATP6V1C1 (117034032): V-type proton ATPase subunit C 1 [K02148]
* ATP6V1D (117023472): V-type proton ATPase subunit D [K02149]
* 117021067: V-type proton ATPase subunit E 1-like isoform X1 [K02150]
* ATP6V1E1 (117028887): V-type proton ATPase subunit E 1 [K02150]
* ATP6V1E2 (117032756): V-type proton ATPase subunit E 2 [K02150]
* ATP6V1F (117018272): V-type proton ATPase subunit F [K02151]
* ATP6V1G3 (117018613): V-type proton ATPase subunit G 3 [K02152]
* ATP6V1G2 (117020879): V-type proton ATPase subunit G 2 [K02152]
* ATP6V1G1 (117032408): V-type proton ATPase subunit G 1 [K02152]
* 117016120: V-type H+-transporting ATPase subunit e [K02153]
* ATP6V0E1 (117016990): V-type H+-transporting ATPase subunit e [K02153]
* ATP6V0E2 (117017975): V-type H+-transporting ATPase subunit e [K02153]
* ATP6V0A1 (117013069): V-type proton ATPase 116 kDa subunit a isoform X1 [K02154]
* ATP6V0A2 (117017509): V-type proton ATPase 116 kDa subunit a [K02154]
* ATP6V0A4 (117018075): V-type proton ATPase 116 kDa subunit a isoform X1 [K02154]
* 117029896: LOW QUALITY PROTEIN: V-type proton ATPase 116 kDa subunit a-like [K02154]
* TCIRG1 (117031090): V-type proton ATPase 116 kDa subunit a [K02154]
* ATP6V0C (117019552): V-type H+-transporting ATPase 16kDa proteolipid subunit [K02155]
* ATP6V0B (117027510): V-type H+-transporting ATPase 21kDa proteolipid subunit [K03661]
* ATP6AP1 (117028408): V-type H+-transporting ATPase S1 subunit [K03662]
* LAMTOR3 (117022406): ragulator complex protein LAMTOR3 [K04370]
* 117037116: ragulator complex protein LAMTOR3-like [K04370]
* CLTA (117032176): clathrin light chain A isoform X1 [K04644]
* CLTB (117016551): clathrin light chain B [K04645]
* CLTC (117012716): clathrin heavy chain 1 isoform X1 [K04646]
* CLTCL1 (117017383): clathrin heavy chain 2 isoform X1 [K04646]
* MCOLN1 (117037543): mucolipin-1 [K04992]
* MCOLN2 (117027821): mucolipin-2 [K04993]
* MCOLN3 (117027211): mucolipin-3 isoform X1 [K04994]
* CLCN7 (117019638): H(+)\/Cl(-) exchange transporter 7 [K05016]
* TLR3 (117021687): toll-like receptor 3 isoform X1 [K05401]
* TLR7 (117029119): toll-like receptor 7 [K05404]
* ABCA2 (117031880): ATP-binding cassette, subfamily A (ABC1), member 2 [K05642]
* ABCA5 (117013468): ATP-binding cassette, subfamily A (ABC1), member 5 [K05648]
* ABCB9 (117017288): ATP-binding cassette, subfamily B (MDR/TAP), member 9 [K05656]
* PLA2G15 (117035270): group XV phospholipase A2 isoform X1 [K06129; EC 3.1.1.5]
* CD63 (117029412): CD63 antigen [K06497]
* CD68 (117013746): macrosialin [K06501]
* LAMP2 (117020715): lysosome-associated membrane glycoprotein 2 isoform X1 [K06528]
* LAMP1 (117021317): lysosome-associated membrane glycoprotein 1 isoform X1 [K06528]
* CD164 (117020188): sialomucin core protein 24 [K06546]
* LAMP3 (117012652): lysosome-associated membrane glycoprotein 3 isoform X1 [K06562]
* IGF2R (117017087): cation-independent mannose-6-phosphate receptor [K06564]
* MTOR (117026614): serine/threonine-protein kinase mTOR [K07203; EC 2.7.11.1]
* RPTOR (117012918): regulatory-associated protein of mTOR isoform X1 [K07204]
* RAB7A (117011646): ras-related protein Rab-7a [K07897; EC 3.6.5.2]
* ARL8A (117018650): ADP-ribosylation factor-like protein 8 [K07955]
* ARL8B (117036911): ADP-ribosylation factor-like protein 8 [K07955]
* SLC2A6 (117031921): MFS transporter, SP family, solute carrier family 2 (facilitated glucose transporter), member 6 [K08144]
* GNPTAB (117028719): N-acetylglucosamine-1-phosphotransferase subunits alpha/beta [K08239; EC 2.7.8.17]
* MLST8 (117019556): target of rapamycin complex subunit LST8 isoform X1 [K08266]
* BLOC1S4 (117021942): biogenesis of lysosome-related organelles complex 1 subunit 4 [K08366]
* STX17 (117031827): syntaxin 17 [K08491]
* SNAP29 (117017497): synaptosomal-associated protein 29 [K08509]
* VAMP8 (117032853): vesicle-associated membrane protein 8 [K08512]
* 117021978: vesicle-associated membrane protein 711-like [K08515]
* VAMP7 (117025214): vesicle-associated membrane protein 7 [K08515]
* NAPSA (117035613): napsin-A [K08565; EC 3.4.23.-]
* CTSZ (117015827): cathepsin Z [K08568; EC 3.4.18.1]
* CTSW (117031257): cathepsin W [K08569; EC 3.4.22.-]
* TFE3 (117024063): transcription factor E3 [K09105]
* MITF (117036993): microphthalmia-associated transcription factor isoform X1 [K09455]
* GNPTG (117019379): N-acetylglucosamine-1-phosphate transferase, gamma subunit [K10087]
* M6PR (117028285): cation-dependent mannose-6-phosphate receptor [K10089]
* 117037242: toll-like receptor 9 isoform X1 [K10161]
* TLR8 (117026860): toll-like receptor 8 [K10170]
* HGSNAT (117021402): heparan-alpha-glucosaminide N-acetyltransferase [K10532; EC 2.3.1.78]
* TELO2 (117019418): telomere length regulation protein TEL2 homolog [K11137]
* AP2A2 (117030386): AP-2 complex subunit alpha-2 isoform X1 [K11824]
* AP2A1 (117034817): AP-2 complex subunit alpha-1 isoform X1 [K11824]
* AP2B1 (117012896): AP-2 complex subunit beta-1 [K11825]
* AP2M1 (117012137): AP-2 complex subunit mu-1 [K11826]
* AP2S1 (117035583): AP-2 complex subunit sigma-1 [K11827]
* SLC17A5 (117020563): MFS transporter, ACS family, solute carrier family 17 (sodium-dependent inorganic phosphate cotransporter), member 5 [K12301]
* ENTPD4 (117037794): ectonucleoside triphosphate diphosphohydrolase 4 isoform X1 [K12305; EC 3.6.1.6]
* MFSD8 (117037812): MFS transporter, DHA1 family, ceroid-lipofuscinosis neuronal protein 7 [K12307]
* GLB1 (117036756): beta-galactosidase isoform X1 [K12309; EC 3.2.1.23]
* CTBS (117026500): di-N-acetylchitobiase [K12310; EC 3.2.1.-]
* 117027316: di-N-acetylchitobiase [K12310; EC 3.2.1.-]
* MAN2B1 (117038281): lysosomal alpha-mannosidase isoform X1 [K12311; EC 3.2.1.24]
* GAA (117013694): lysosomal alpha-glucosidase [K12316; EC 3.2.1.20]
* SLC11A1 (117026029): natural resistance-associated macrophage protein 1 [K12347]
* ASAH1 (117021668): acid ceramidase [K12348; EC 3.5.1.23]
* SMPD1 (117031072): sphingomyelin phosphodiesterase [K12350; EC 3.1.4.12]
* CLN6 (117024170): ceroid-lipofuscinosis neuronal protein 6 [K12359]
* CLN8 (117021547): ceroid-lipofuscinosis neuronal protein 8 [K12360]
* HEXA (117023637): beta-hexosaminidase subunit alpha [K12373; EC 3.2.1.52]
* HEXB (117024535): beta-hexosaminidase subunit beta [K12373; EC 3.2.1.52]
* PSAPL1 (117022408): proactivator polypeptide-like 1 [K12382]
* PSAP (117035891): prosaposin isoform X1 [K12382]
* GM2A (117017102): ganglioside GM2 activator [K12383]
* SCARB2 (117022133): lysosome membrane protein 2 [K12384]
* NPC1 (117011884): NPC intracellular cholesterol transporter 1 isoform X1 [K12385]
* CTNS (117012753): cystinosin [K12386]
* LAPTM5 (117027601): lysosomal-associated transmembrane protein [K12387]
* LAPTM4A (117033360): lysosomal-associated transmembrane protein [K12387]
* LAPTM4B (117033912): lysosomal-associated transmembrane protein [K12387]
* SORT1 (117015426): sortilin isoform X1 [K12388]
* CLN3 (117019596): battenin [K12389]
* CLN5 (117021279): ceroid-lipofuscinosis neuronal protein 5 [K12390]
* AP1G2 (117023250): AP-1 complex subunit gamma-1 [K12391]
* AP1G1 (117034426): AP-1 complex subunit gamma-1 [K12391]
* AP1B1 (117017451): AP-1 complex subunit beta-1 [K12392]
* AP1M2 (117037686): AP-1 complex subunit mu [K12393]
* AP1M1 (117038176): AP-1 complex subunit mu [K12393]
* AP1S2 (117023622): AP-1 complex subunit sigma 1/2 [K12394]
* AP1S1 (117024423): AP-1 complex subunit sigma 1/2 [K12394]
* AP1S3 (117026365): AP-1 complex subunit sigma-3 [K12395]
* AP3D1 (117037703): AP-3 complex subunit delta [K12396]
* AP3B2 (117018947): AP-3 complex subunit beta [K12397]
* AP3B1 (117024962): AP-3 complex subunit beta [K12397]
* AP3M2 (117021081): AP-3 complex subunit mu [K12398]
* AP3M1 (117036370): AP-3 complex subunit mu [K12398]
* AP3S2 (117018957): AP-3 complex subunit sigma [K12399]
* AP3S1 (117024747): AP-3 complex subunit sigma [K12399]
* AP4E1 (117023339): AP-4 complex subunit epsilon-1 [K12400]
* AP4B1 (117014548): AP-4 complex subunit beta-1 [K12401]
* AP4M1 (117025112): AP-4 complex subunit mu-1 [K12402]
* AP4S1 (117023006): AP-4 complex subunit sigma-1 [K12403]
* 117029063: AP-4 complex subunit sigma-1 [K12403]
* GGA3 (117014018): ADP-ribosylation factor-binding protein GGA [K12404]
* GGA2 (117019609): ADP-ribosylation factor-binding protein GGA [K12404]
* GGA1 (117028201): ADP-ribosylation factor-binding protein GGA [K12404]
* CTSA (117016175): lysosomal protective protein [K13289; EC 3.4.16.5]
* NPC2 (117024105): NPC intracellular cholesterol transporter 2 [K13443]
* SUMF1 (117036887): formylglycine-generating enzyme isoform X1 [K13444; EC 1.8.3.7]
* TPCN2 (117031237): two pore calcium channel protein 2 isoform X1 [K14077]
* SLC36A2 (117016399): solute carrier family 36 (proton-coupled amino acid transporter) [K14209]
* SLC36A1 (117016540): solute carrier family 36 (proton-coupled amino acid transporter) [K14209]
* 117016613: solute carrier family 36 (proton-coupled amino acid transporter) [K14209]
* SLC36A4 (117030597): solute carrier family 36 (proton-coupled amino acid transporter) [K14209]
* ACP5 (117037388): tartrate-resistant acid phosphatase type 5 [K14379; EC 3.1.3.2]
* ACP2 (117029991): lysosomal acid phosphatase [K14410; EC 3.1.3.2]
* SLC15A4 (117017190): solute carrier family 15 (peptide/histidine transporter), member 3/4 [K14638]
* SLC15A3 (117030262): solute carrier family 15 (peptide/histidine transporter), member 3/4 [K14638]
* SLC38A9 (117025193): sodium-coupled neutral amino acid transporter 9 isoform X1 [K14995]
* SLC29A1 (117020183): solute carrier family 29 (equilibrative nucleoside transporter), member 1/2/3 [K15014]
* SLC29A2 (117031179): solute carrier family 29 (equilibrative nucleoside transporter), member 1/2/3 [K15014]
* SLC29A3 (117036394): solute carrier family 29 (equilibrative nucleoside transporter), member 1/2/3 [K15014]
* TFEB (117020438): transcription factor EB isoform X1 [K15590]
* AKT1S1 (117034482): proline-rich AKT1 substrate 1 isoform X1 [K16184]
* RRAGB (117027006): ras-related GTP-binding protein B isoform X1 [K16185]
* RRAGA (117031867): ras-related GTP-binding protein A [K16185]
* RRAGD (117019032): ras-related GTP-binding protein D isoform X1 [K16186]
* RRAGC (117027477): ras-related GTP-binding protein C [K16186]
* LAMTOR5 (117014251): ragulator complex protein LAMTOR5 isoform X1 [K16344]
* BLOC1S2 (117036107): biogenesis of lysosome-related organelles complex 1 subunit 2 [K16750]
* TPCN1 (117017693): two pore calcium channel protein 1 isoform X1 [K16896]
* VPS26B (117017219): vacuolar protein sorting-associated protein 26A/B [K18466]
* 117023010: vacuolar protein sorting-associated protein 26A/B [K18466]
* VPS26A (117036220): vacuolar protein sorting-associated protein 26A/B [K18466]
* 117011772: vacuolar protein sorting-associated protein 29 [K18467]
* VPS29 (117017430): vacuolar protein sorting-associated protein 29 [K18467]
* VPS35 (117034875): vacuolar protein sorting-associated protein 35 [K18468]
* 117029860: AP-5 complex subunit beta-1-like isoform X1 [K19022]
* AP5M1 (117023099): AP-5 complex subunit mu-1 isoform X1 [K19023]
* AP5S1 (117016312): AP-5 complex subunit sigma-1 [K19024]
* AP5Z1 (117016965): AP-5 complex subunit zeta-1 isoform X1 [K19025]
* SPG11 (117023575): spatacsin [K19026]
* ZFYVE26 (117023345): zinc finger FYVE domain-containing protein 26 [K19027]
* LITAF (117019381): lipopolysaccharide-induced tumor necrosis factor-alpha factor [K19363]
* VPS13C (117022999): vacuolar protein sorting-associated protein 13A/C [K19525]
* VPS13A (117031743): vacuolar protein sorting-associated protein 13A/C [K19525]
* SNAPIN (117015229): SNARE-associated protein Snapin [K20002]
* OSBPL1A (117011667): oxysterol-binding protein-related protein 1/2 [K20174]
* OSBPL2 (117015856): oxysterol-binding protein-related protein 1/2 [K20174]
* VPS11 (117030775): vacuolar protein sorting-associated protein 11 [K20179]
* VPS16 (117015832): vacuolar protein sorting-associated protein 16 [K20180]
* VPS18 (117023821): vacuolar protein sorting-associated protein 18 [K20181]
* VPS33A (117017757): vacuolar protein sorting-associated protein 33A [K20182]
* VPS39 (117023489): Vam6/Vps39-like protein vacuolar protein sorting-associated protein 39 [K20183]
* VPS41 (117012355): vacuolar protein sorting-associated protein 41 [K20184]
* BLOC1S1 (117029458): biogenesis of lysosome-related organelles complex 1 subunit 1 [K20185]
* BLOC1S5 (117027816): biogenesis of lysosome-related organelles complex 1 subunit 5 [K20187]
* 117034179: biogenesis of lysosome-related organelles complex 1 subunit 5 [K20187]
* BLOC1S6 (117023983): biogenesis of lysosome-related organelles complex 1 subunit 6 [K20188]
* DTNBP1 (117027663): dysbindin [K20189]
* LAMTOR1 (117030245): ragulator complex protein LAMTOR1 [K20397]
* LAMTOR2 (117015383): ragulator complex protein LAMTOR2 [K20398]
* 117023779: LOW QUALITY PROTEIN: ragulator complex protein LAMTOR2-like [K20398]
* LAMTOR4 (117024836): ragulator complex protein LAMTOR4 isoform X1 [K20399]
* DEPTOR (117033902): DEP domain-containing mTOR-interacting protein [K20402]
* TTI1 (117016332): TELO2-interacting protein 1 homolog isoform X1 [K20403]
* OSBP (117030188): oxysterol-binding protein 1 [K20456]
* OSBPL3 (117012317): oxysterol-binding protein-related protein 3/6/7 [K20463]
* OSBPL7 (117013922): oxysterol-binding protein-related protein 3/6/7 [K20463]
* OSBPL6 (117025860): oxysterol-binding protein-related protein 3/6/7 [K20463]
* 117030751: oxysterol-binding protein-related protein 5 isoform X1 [K20464]
* KXD1 (117037769): KxDL motif-containing protein 1 [K20818]
* BORCS5 (117027978): BLOC-1 related complex subunit 5 [K20819]
* BORCS6 (117014102): BLOC-1 related complex subunit 6 [K20820]
* BORCS7 (117036162): BLOC-1 related complex subunit 7 [K20821]
* BORCS8 (117038192): BLOC-1 related complex subunit 8 [K20822]
* SLC11A2 (117028241): natural resistance-associated macrophage protein 2 [K21398]
* FIG4 (117020823): phosphatidylinositol 3,5-bisphosphate 5-phosphatase [K22913; EC 3.1.3.-]
* PLEKHM1 (117013244): pleckstrin homology domain-containing family M member 1 [K23282]
* OSTM1 (117020849): osteopetrosis-associated transmembrane protein 1 (chloride channel 7 beta subunit) [K23863]
* DMXL2 (117022890): rabconnectin-3a [K24155]
* DMXL1 (117024433): rabconnectin-3a [K24155]
* ROGDI (117019827): protein rogdi [K24628]
* WDR7 (117011657): rabconnectin-3b [K24738]
* TMEM175 (117022508): TMEM175 potassium channel family protein [K24915]
* NCOA7 (117016843): nuclear receptor coactivator 7 [K25442]
* LYSET (117023317): lysosomal enzyme trafficking factor [K26747]
* GPR155 (117025491): lysosomal cholesterol signaling protein [K28455]

This pathway is Lysosome - Rhinolophus ferrumequinum (greater horseshoe bat).
KEGG pathway rfq04142
Class: Cellular Processes > Transport and catabolism
